Organism: Triticum aestivum
Source: MapMan bin assignment (PLAZA 5.0)

Genes assigned to this bin (3):
- LOC123181890 (E3 ubiquitin-protein ligase KEG)
- LOC123131373 (E3 ubiquitin-protein ligase KEG)
- LOC123054457 (E3 ubiquitin-protein ligase KEG)

MapMan bin: Phytohormone action > abscisic acid > perception and signalling > signal transducer (KEG)
Identifier: 11.1.2.4
Parent bin: Phytohormone action > abscisic acid > perception and signalling
